Naphthalene degradation - Pseudomonas qingdaonensis
KEGG pathway pqi00626
Organism: Pseudomonas qingdaonensis (Prokaryotes > Bacteria > other Gammaproteobacteria > Pseudomonas)
Derived from the reference map by orthology, which does not show that the pathway is active here.
Only part of this genome's gene assignments is listed here.
Class: Metabolism > Xenobiotics biodegradation and metabolism

[Reactions]
  1-Hydroxymethylnaphthalene => 1-Naphthaldehyde. 1-Hydroxymethylnaphthalene + NAD+ <=> 1-Naphthaldehyde + NADH + H+ (R06917, EC 1.1.1.1). Catalysed by S-(hydroxymethyl)glutathione dehydrogenase / alcohol dehydrogenase: KH389_06060; alcohol dehydrogenase: yiaY (KH389_13660).
  (2-Naphthyl)methanol => 2-Naphthaldehyde. (2-Naphthyl)methanol + NAD+ <=> 2-Naphthaldehyde + NADH + H+ (R06927, EC 1.1.1.1). Catalysed by S-(hydroxymethyl)glutathione dehydrogenase / alcohol dehydrogenase: KH389_06060; alcohol dehydrogenase: yiaY.
